Porphyrin metabolism - Thioalkalivibrio sulfidiphilus
KEGG pathway tgr00860
Organism: Thioalkalivibrio sulfidiphilus (Prokaryotes > Bacteria > other Gammaproteobacteria > Thioalkalivibrio)
The steps and any description are KEGG's general ones. This genome's genes are matched to them by orthology.
Class: Metabolism > Metabolism of cofactors and vitamins

Porphyrins are a group of chemical compounds with the backbone ring structure consisting of four linked pyrrole units. Metal complexes of porphyrins, as well as those of corrinoids with the one-carbon shorter ring structure, play important biological roles. They include iron-containing heme, magnesium-containing chlorophyll, nickel-containing coenzyme F430 and cobalt-containing cobamide (such as vitamin B12 coenzyme) as shown in this map.

Heme biosynthesis, plants and bacteria, glutamate => heme (module M00121, complete in this genome):
1. L-Glutamate => L-Glutamyl-tRNA(Glu). tRNA(Glu) + L-Glutamate + ATP <=> L-Glutamyl-tRNA(Glu) + Diphosphate + AMP (R05578, EC 6.1.1.17). Catalysed by glutamyl-tRNA synthetase: Tgr7_1579.
2. L-Glutamyl-tRNA(Glu) => (S)-4-Amino-5-oxopentanoate. L-Glutamyl-tRNA(Glu) + NADPH + H+ <=> (S)-4-Amino-5-oxopentanoate + tRNA(Glu) + NADP+ (R04109, EC 1.2.1.70). Catalysed by glutamyl-tRNA reductase: Tgr7_0523.
3. (S)-4-Amino-5-oxopentanoate => 5-Aminolevulinate. 5-Aminolevulinate <=> (S)-4-Amino-5-oxopentanoate (R02272, EC 5.4.3.8). Catalysed by glutamate-1-semialdehyde 2,1-aminomutase: Tgr7_2421.
4. 5-Aminolevulinate => Porphobilinogen. 2 5-Aminolevulinate <=> Porphobilinogen + 2 H2O (R00036, EC 4.2.1.24). Catalysed by porphobilinogen synthase: Tgr7_0118.
5. Porphobilinogen => Hydroxymethylbilane. 4 Porphobilinogen + H2O <=> Hydroxymethylbilane + 4 Ammonia (R00084, EC 2.5.1.61). Catalysed by hydroxymethylbilane synthase: Tgr7_0029.
6. Hydroxymethylbilane => Uroporphyrinogen III. Hydroxymethylbilane <=> Uroporphyrinogen III + H2O (R03165, EC 4.2.1.75). Catalysed by uroporphyrinogen-III synthase: Tgr7_0028.
7. Uroporphyrinogen III => Coproporphyrinogen III. Uroporphyrinogen III <=> Coproporphyrinogen III + 4 CO2 (R03197, EC 4.1.1.37). Catalysed by uroporphyrinogen decarboxylase: Tgr7_3020.
8. Coproporphyrinogen III => Protoporphyrinogen IX. Coproporphyrinogen III + Oxygen <=> Protoporphyrinogen IX + 2 CO2 + 2 H2O (R03220, EC 1.3.3.3). Catalysed by coproporphyrinogen III oxidase: Tgr7_0116. Alternatively: Coproporphyrinogen III + 2 S-Adenosyl-L-methionine <=> Protoporphyrinogen IX + 2 CO2 + 2 L-Methionine + 2 5'-Deoxyadenosine (R06895, EC 1.3.98.3). Catalysed by oxygen-independent coproporphyrinogen III oxidase: Tgr7_1237.
9. Protoporphyrinogen IX => Protoporphyrin. Protoporphyrinogen IX + 3 Acceptor <=> Protoporphyrin + 3 Reduced acceptor (R12605, EC 1.3.99.-). Catalysed by protoporphyrinogen IX oxidase: Tgr7_2413.
10. Protoporphyrin => Heme. Protoporphyrin + Fe2+ <=> Heme + 2 H+ (R00310, EC 4.98.1.1). Catalysed by protoporphyrin/coproporphyrin ferrochelatase: Tgr7_0266.

Siroheme biosynthesis, glutamyl-tRNA => siroheme (module M00846, complete in this genome):
1. L-Glutamyl-tRNA(Glu) => (S)-4-Amino-5-oxopentanoate. Reaction R04109 (Tgr7_0523), as in step 2 of module M00121.
2. (S)-4-Amino-5-oxopentanoate => 5-Aminolevulinate. Reaction R02272 (Tgr7_2421), as in step 3 of module M00121.
3. 5-Aminolevulinate => Porphobilinogen. Reaction R00036 (Tgr7_0118), as in step 4 of module M00121.
4. Porphobilinogen => Hydroxymethylbilane. Reaction R00084 (Tgr7_0029), as in step 5 of module M00121.
5. Hydroxymethylbilane => Uroporphyrinogen III. Reaction R03165 (Tgr7_0028), as in step 6 of module M00121.
6. Uroporphyrinogen III => Precorrin 2. 2 S-Adenosyl-L-methionine + Uroporphyrinogen III <=> 2 S-Adenosyl-L-homocysteine + Precorrin 2 (R03194, EC 2.1.1.107). Catalysed by uroporphyrin-III C-methyltransferase / precorrin-2 dehydrogenase / sirohydrochlorin ferrochelatase: Tgr7_2173.
7. Precorrin 2 => Sirohydrochlorin. Precorrin 2 + NAD+ <=> Sirohydrochlorin + NADH + H+ (R03947, EC 1.3.1.76). Catalysed by uroporphyrin-III C-methyltransferase / precorrin-2 dehydrogenase / sirohydrochlorin ferrochelatase: Tgr7_2173.
8. Sirohydrochlorin => Siroheme. Siroheme + 2 H+ <=> Fe2+ + Sirohydrochlorin (R02864, EC 4.99.1.4). Catalysed by uroporphyrin-III C-methyltransferase / precorrin-2 dehydrogenase / sirohydrochlorin ferrochelatase: Tgr7_2173.

Further reactions:
- Cobyrinate => Cob(II)yrinate a,c diamide. Cobyrinate + 2 L-Glutamine + 2 ATP + 2 H2O <=> Cob(II)yrinate a,c diamide + 2 L-Glutamate + 2 ADP + 2 Orthophosphate (R05815, EC 6.3.5.11). Catalysed by cobyrinic acid a,c-diamide synthase: Tgr7_2197.
- Hydrogenobyrinate => Hydrogenobyrinate a,c diamide. Hydrogenobyrinate + 2 L-Glutamine + 2 ATP + 2 H2O <=> Hydrogenobyrinate a,c diamide + 2 Orthophosphate + 2 L-Glutamate + 2 ADP (R05224, EC 6.3.5.9). Catalysed by cobyrinic acid a,c-diamide synthase: Tgr7_2197.
- Cob(II)yrinate a,c diamide => Adenosyl cobyrinate a,c diamide. 2 ATP + 2 Cob(II)yrinate a,c diamide + [Reduced NADPH---hemoprotein reductase] <=> 2 Triphosphate + 2 Adenosyl cobyrinate a,c diamide + [Oxidized NADPH---hemoprotein reductase] (R12184, EC 2.5.1.17). Catalysed by cob(I)alamin adenosyltransferase: Tgr7_2647.
- N1-(5-Phospho-alpha-D-ribosyl)-5,6-dimethylbenzimidazole => alpha-Ribazole. N1-(5-Phospho-alpha-D-ribosyl)-5,6-dimethylbenzimidazole + H2O <=> alpha-Ribazole + Orthophosphate (R04594, EC 3.1.3.73). Catalysed by alpha-ribazole phosphatase: Tgr7_0639.
- Coproporphyrin III => Fe-coproporphyrin III. Fe-coproporphyrin III + 2 H+ <=> Coproporphyrin III + Fe2+ (R11329, EC 4.99.1.9). Catalysed by protoporphyrin/coproporphyrin ferrochelatase: Tgr7_0266.
- Cob(I)yrinate a,c diamide => Adenosyl cobyrinate a,c diamide. Cob(I)yrinate a,c diamide + ATP <=> Adenosyl cobyrinate a,c diamide + Triphosphate (R05220, EC 2.5.1.17). Catalysed by cob(I)alamin adenosyltransferase: Tgr7_2647.
- Uroporphyrinogen I => Coproporphyrinogen I. Uroporphyrinogen I <=> Coproporphyrinogen I + 4 CO2 (R04972, EC 4.1.1.37). Catalysed by uroporphyrinogen decarboxylase: Tgr7_3020.
- Fe2+ => Fe3+. Oxygen + 4 Fe2+ + 4 H+ <=> 4 Fe3+ + 2 H2O (R00078, EC 1.16.3.1). Catalysed by bacterioferritin: Tgr7_2727, Tgr7_3194.
- Heme => Heme O. Heme + H2O + trans,trans-Farnesyl diphosphate <=> Heme O + Diphosphate (R07411, EC 2.5.1.141). Catalysed by heme o synthase: Tgr7_3003.
- Heme O => Heme A. Heme O + H2O + 2 Acceptor <=> Heme A + 2 Reduced acceptor (R07412, EC 1.17.99.9). Catalysed by heme a synthase: Tgr7_3001.
- Cob(I)alamin => Cobamide coenzyme. ATP + Cob(I)alamin <=> Triphosphate + Cobamide coenzyme (R01492, EC 2.5.1.17). Catalysed by cob(I)alamin adenosyltransferase: Tgr7_2647.
- Cobinamide => Adenosyl cobinamide. ATP + Cobinamide <=> Triphosphate + Adenosyl cobinamide (R07268, EC 2.5.1.17). Catalysed by cob(I)alamin adenosyltransferase: Tgr7_2647.

Modules complete in this genome:
- Heme biosynthesis, plants and bacteria, glutamate => heme (M00121)
- Siroheme biosynthesis, glutamyl-tRNA => siroheme (M00846)
